A KEGG organism pathway
Organism: Methyloligella sp. GL2 (Prokaryotes > Bacteria > Alphaproteobacteria > Methyloligella)
The steps and any description are KEGG's general ones. This genome's genes are matched to them by orthology.

## Reaction sequence 1 (genes listed for only part of it)
Step 1: L-Glutamate => 4-Aminobutanoate. Reaction R00261. No gene is listed for this step.
Step 2: 4-Aminobutanoate <=> Succinate semialdehyde. 4-Aminobutanoate + Pyruvate <=> Succinate semialdehyde + L-Alanine (R10178, EC 2.6.1.96). Catalysed by 4-aminobutyrate---pyruvate transaminase: HT051_12825.
Step 3: Succinate semialdehyde => Succinate. Succinate semialdehyde + NAD+ + H2O <=> Succinate + NADH + H+ (R00713, EC 1.2.1.16). Catalysed by succinate-semialdehyde dehydrogenase / glutarate-semialdehyde dehydrogenase: HT051_02900, HT051_06795, HT051_11935, HT051_00185. Alternatively: Succinate semialdehyde + NADP+ + H2O <=> Succinate + NADPH + H+ (R00714, EC 1.2.1.16, 1.2.1.79). Catalysed by succinate-semialdehyde dehydrogenase / glutarate-semialdehyde dehydrogenase: HT051_02900, HT051_06795, HT051_11935, HT051_00185.

## Further reactions
Acetyl-CoA <=> Acetoacetyl-CoA. 2 Acetyl-CoA <=> CoA + Acetoacetyl-CoA (R00238, EC 2.3.1.9). Catalysed by acetyl-CoA C-acetyltransferase: HT051_02680, HT051_10485.
Succinate <=> Fumarate. Quinone + Succinate <=> Hydroquinone + Fumarate (R02164, EC 1.3.5.1). Catalysed by succinate dehydrogenase flavoprotein subunit: HT051_02310; succinate dehydrogenase iron-sulfur subunit: HT051_02305; succinate dehydrogenase cytochrome b subunit: sdhC (HT051_02320); succinate dehydrogenase membrane anchor subunit: sdhD (HT051_02315).
Pyruvate => (S)-2-Acetolactate. (S)-2-Acetolactate + CO2 <=> 2 Pyruvate (R00226, EC 2.2.1.6). Catalysed by acetolactate synthase I/II/III large subunit: HT051_11210; acetolactate synthase I/III small subunit: ilvN (HT051_11195).
Diacetyl => (S)-Acetoin. Diacetyl + NADH + H+ <=> (S)-Acetoin + NAD+ (R09078, EC 1.1.1.304). Catalysed by meso-butanediol dehydrogenase / (S,S)-butanediol dehydrogenase / diacetyl reductase: HT051_11100.
(S)-Acetoin <=> (S,S)-Butane-2,3-diol. (S,S)-Butane-2,3-diol + NAD+ <=> (S)-Acetoin + NADH + H+ (R03707, EC 1.1.1.76). Catalysed by meso-butanediol dehydrogenase / (S,S)-butanediol dehydrogenase / diacetyl reductase: HT051_11100.
Crotonoyl-CoA <=> (S)-3-Hydroxybutanoyl-CoA. (S)-3-Hydroxybutanoyl-CoA <=> Crotonoyl-CoA + H2O (R03026, EC 4.2.1.17). Catalysed by 3-hydroxyacyl-CoA dehydrogenase / enoyl-CoA hydratase / 3-hydroxybutyryl-CoA epimerase: HT051_10490.
(S)-3-Hydroxybutanoyl-CoA <=> Acetoacetyl-CoA. (S)-3-Hydroxybutanoyl-CoA + NAD+ <=> Acetoacetyl-CoA + NADH + H+ (R01975, EC 1.1.1.35). Catalysed by 3-hydroxyacyl-CoA dehydrogenase / enoyl-CoA hydratase / 3-hydroxybutyryl-CoA epimerase: HT051_10490.
(S)-3-Hydroxybutanoyl-CoA <=> Acetoacetyl-CoA. (S)-3-Hydroxybutanoyl-CoA + NADP+ <=> Acetoacetyl-CoA + NADPH + H+ (R01976, EC 1.1.1.157). Catalysed by 3-hydroxybutyryl-CoA dehydrogenase: HT051_03050.
(S)-3-Hydroxybutanoyl-CoA <=> (R)-3-Hydroxybutanoyl-CoA (R03276, EC 5.1.2.3). Catalysed by 3-hydroxyacyl-CoA dehydrogenase / enoyl-CoA hydratase / 3-hydroxybutyryl-CoA epimerase: HT051_10490.
(R)-3-Hydroxybutanoyl-CoA <=> Acetoacetyl-CoA. (R)-3-Hydroxybutanoyl-CoA + NADP+ <=> Acetoacetyl-CoA + NADPH + H+ (R01977, EC 1.1.1.36). Catalysed by acetoacetyl-CoA reductase: phbB (HT051_02685).
(R)-3-Hydroxybutanoyl-CoA <=> Crotonoyl-CoA. (R)-3-Hydroxybutanoyl-CoA <=> Crotonoyl-CoA + H2O (R03027, EC 4.2.1.55). Catalysed by 3-hydroxybutyryl-CoA dehydratase: HT051_13455.
(R)-3-Hydroxybutanoyl-CoA <=> Poly-beta-hydroxybutyrate. n (R)-3-Hydroxybutanoyl-CoA <=> Poly-beta-hydroxybutyrate + n CoA (R04254, EC 2.3.1.304). Catalysed by poly[(R)-3-hydroxyalkanoate] polymerase subunit PhaC: HT051_02930, phaC (HT051_09005).
Poly-beta-hydroxybutyrate <=> (R)-3-((R)-3-Hydroxybutanoyloxy)butanoate. Poly-beta-hydroxybutyrate + H2O <=> Poly[(R)-3-hydroxybutanoate]x + (R)-3-((R)-3-Hydroxybutanoyloxy)butanoate (R05118, EC 3.1.1.75). Catalysed by poly(3-hydroxybutyrate) depolymerase: phaZ (HT051_07380), HT051_00340.
2-Hydroxyglutarate <=> 2-Hydroxyglutaryl-CoA. Acetyl-CoA + 2-Hydroxyglutarate <=> Acetate + 2-Hydroxyglutaryl-CoA (R04000, EC 2.8.3.12). Catalysed by glutaconate CoA-transferase, subunit A: HT051_12630; glutaconate CoA-transferase, subunit B: HT051_12635.
meso-2,3-Butanediol <=> (R)-Acetoin. meso-2,3-Butanediol + NAD+ <=> (R)-Acetoin + NADH + H+ (R10505, EC 1.1.1.-). Catalysed by meso-butanediol dehydrogenase / (S,S)-butanediol dehydrogenase / diacetyl reductase: HT051_11100.

The pathway described above: Butanoate metabolism - Methyloligella sp. GL2
KEGG pathway metg00650
Class: Metabolism > Carbohydrate metabolism
